Organism: Acinetobacter pragensis. Proteins placed by automatic annotation (unreviewed entries).

Sub-pathway: L-serine from 3-phospho-D-glycerate
Step 1 of 3: phosphoglycerate dehydrogenase (EC 1.1.1.95); 2-oxoglutarate reductase (EC 1.1.1.399). Genes: AZH43_12990 (A0A151Y1F1)
  (2R)-3-phosphoglycerate + NAD(+) = 3-phosphooxypyruvate + NADH + H(+) [RHEA:12641]
  (R)-2-hydroxyglutarate + NAD(+) = 2-oxoglutarate + NADH + H(+) [RHEA:49612]
Step 2 of 3: phosphoserine transaminase (EC 2.6.1.52). Genes: serC (AZH43_11760, A0A151Y1E0)
  O-phospho-L-serine + 2-oxoglutarate = 3-phosphooxypyruvate + L-glutamate [RHEA:14329]
  4-(phosphooxy)-L-threonine + 2-oxoglutarate = (R)-3-hydroxy-2-oxo-4-phosphooxybutanoate + L-glutamate [RHEA:16573]
Step 3 of 3: phosphoserine phosphatase (EC 3.1.3.3). Genes: AZH43_10775 (A0A151Y2M3)
  O-phospho-D-serine + H2O = D-serine + phosphate [RHEA:24873]
  O-phospho-L-serine + H2O = L-serine + phosphate [RHEA:21208]

Pathway: L-serine biosynthesis (amino-acid biosynthesis) in Acinetobacter pragensis.
